Pathway: Nitrogen metabolism - Trypanosoma brucei brucei
KEGG pathway tbr00910
Organism: Trypanosoma brucei brucei (Eukaryotes > Protists > Euglenozoa > Kinetoplasts)
Projected from a reference pathway through KEGG orthologs, so not all of it need apply to this organism.
Class: Metabolism > Energy metabolism

The biological process of the nitrogen cycle is a complex interplay among different microorganisms catalyzing different reactions, where nitrogen is found in various oxidation states ranging from +5 in nitrate to -3 in ammonia. The core nitrogen cycle involves four reduction pathways and two oxidation pathways. Nitrogen fixation is the process of reducing atmospheric molecular nitrogen to ammonia, a biologically useful reduced form incorporated into amino acids and other vital compounds. The ability of fixing atmospheric nitrogen by the nitrogenase enzyme complex is present in restricted prokaryotes (diazotrophs). The other reduction pathways are assimilatory nitrate reduction and dissimilatory nitrate reduction both for conversion to ammonia, and denitrification. Denitrification is a respiration in which nitrate or nitrite is reduced as a terminal electron acceptor under low oxygen or anoxic conditions, producing gaseous nitrogen compounds (N2, NO and N2O) to the atmosphere. The two oxidation pathways are nitrification and anaerobic ammonium oxidation (anammox). Nitrification is the oxidation of ammonia (NH3) with oxygen into nitrite followed by the oxidation of nitrite into nitrate. The first step is performed by ammonia-oxidizing microorganisms (e.g., Nitrosomonas and Nitrosococcus) and the second step by nitrite-oxidizing microorganisms (e.g., Nitrobacter). Anammox is a biochemical process of oxidizing ammonium (NH4+) into dinitrogen gas (N2) using nitrite as an electron acceptor. It occurs in the anammoxosome, a membrane bound compartment inside the cytoplasm, of anammox bacteria (e.g., Planctomycetes).

Reactions
  Ammonia => L-Glutamine. ATP + L-Glutamate + Ammonia <=> ADP + Orthophosphate + L-Glutamine (R00253, EC 6.3.1.2). Catalysed by glutamine synthetase: Tb927.7.4970.
  L-Glutamate <=> Ammonia. L-Glutamate + NAD+ + H2O <=> 2-Oxoglutarate + Ammonia + NADH + H+ (R00243, EC 1.4.1.2). Catalysed by glutamate dehydrogenase: Tb09.160.4310.

Compounds on the reference map, across all species
Oxygen; CO2; Ammonia; L-Glutamate; Formate; L-Glutamine; Nitrite; Carbamoyl phosphate; Hydroxylamine; Nitrate; HCO3-; Formamide; Nitric oxide; Nitrogen; Nitrile; Nitrous oxide; Cyanate; Carbamate; Hydrazine; Nitroalkane

Related pathways
  Arginine biosynthesis; Alanine, aspartate and glutamate metabolism; Glyoxylate and dicarboxylate metabolism
